L-histidine biosynthesis in Sodalis praecaptivus

Class: Amino-acid biosynthesis. Proteins placed by automatic annotation (unreviewed entries).

Sub-pathway: L-histidine from 5-phospho-alpha-D-ribose 1-diphosphate
Step 1 of 9: ATP phosphoribosyltransferase (EC 2.4.2.17). Genes: hisG (Sant_1483, W0HRU8)
  1-(5-phospho-beta-D-ribosyl)-ATP + diphosphate = 5-phospho-alpha-D-ribose 1-diphosphate + ATP [RHEA:18473]
Step 3 of 9: phosphoribosyl-AMP cyclohydrolase (EC 3.5.4.19); phosphoribosyl-ATP diphosphatase (EC 3.6.1.31). Genes: hisI (Sant_1476, W0HRY7)
  1-(5-phospho-beta-D-ribosyl)-5'-AMP + H2O = 1-(5-phospho-beta-D-ribosyl)-5-[(5-phospho-beta-D-ribosylamino)methylideneamino]imidazole-4-carboxamide [RHEA:20049]
  1-(5-phospho-beta-D-ribosyl)-ATP + H2O = 1-(5-phospho-beta-D-ribosyl)-5'-AMP + diphosphate + H(+) [RHEA:22828]
Step 4 of 9: 1-(5-phosphoribosyl)-5-[(5-phosphoribosylamino)methylideneamino]imidazole-4-carboxamide isomerase (EC 5.3.1.16). Genes: hisA (Sant_1478, W0HRU4)
  1-(5-phospho-beta-D-ribosyl)-5-[(5-phospho-beta-D-ribosylamino)methylideneamino]imidazole-4-carboxamide = 5-[(5-phospho-1-deoxy-D-ribulos-1-ylimino)methylamino]-1-(5-phospho-beta-D-ribosyl)imidazole-4-carboxamide [RHEA:15469]
Step 5 of 9: imidazole glycerol-phosphate synthase (EC 4.3.2.10). Genes: hisF (Sant_1477, W0HWG6)
  5-[(5-phospho-1-deoxy-D-ribulos-1-ylimino)methylamino]-1-(5-phospho-beta-D-ribosyl)imidazole-4-carboxamide + L-glutamine = D-erythro-1-(imidazol-4-yl)glycerol 3-phosphate + 5-amino-1-(5-phospho-beta-D-ribosyl)imidazole-4-carboxamide + L-glutamate + H(+) [RHEA:24793]
Step 5 of 9: imidazole glycerol-phosphate synthase (EC 4.3.2.10); glutaminase (EC 3.5.1.2). Genes: hisH (Sant_1479, W0HVK7)
  5-[(5-phospho-1-deoxy-D-ribulos-1-ylimino)methylamino]-1-(5-phospho-beta-D-ribosyl)imidazole-4-carboxamide + L-glutamine = D-erythro-1-(imidazol-4-yl)glycerol 3-phosphate + 5-amino-1-(5-phospho-beta-D-ribosyl)imidazole-4-carboxamide + L-glutamate + H(+) [RHEA:24793]
  L-glutamine + H2O = L-glutamate + NH4(+) [RHEA:15889]
Step 6 of 9: imidazoleglycerol-phosphate dehydratase (EC 4.2.1.19); histidinol-phosphatase (EC 3.1.3.15). Genes: hisB (Sant_1480, W0HWM6)
  D-erythro-1-(imidazol-4-yl)glycerol 3-phosphate = 3-(imidazol-4-yl)-2-oxopropyl phosphate + H2O [RHEA:11040]
  L-histidinol phosphate + H2O = L-histidinol + phosphate [RHEA:14465]
Step 7 of 9: histidinol-phosphate transaminase (EC 2.6.1.9). Genes: hisC (Sant_1481, W0HRZ2)
  L-histidinol phosphate + 2-oxoglutarate = 3-(imidazol-4-yl)-2-oxopropyl phosphate + L-glutamate [RHEA:23744]
Step 9 of 9: histidinol dehydrogenase (EC 1.1.1.23). Genes: hisD (Sant_1482, W0HWH1)
  L-histidinol + 2 NAD(+) + H2O = L-histidine + 2 NADH + 3 H(+) [RHEA:20641]
